Organism: Ursus maritimus. Proteins placed by automatic annotation (unreviewed entries).

Sub-pathway: L-methionine from L-homocysteine (BhmT route)
Step 1 of 1: betaine--homocysteine S-methyltransferase (EC 2.1.1.5). Genes: BHMT (A0A384DQA5), BHMT2 (A0A8M1FB95)
  L-homocysteine + glycine betaine = N,N-dimethylglycine + L-methionine [RHEA:22336]

Sub-pathway: L-methionine from L-homocysteine (MetH route)
Step 1 of 1: methionine synthase (EC 2.1.1.13). Genes: MTR (A0A8M1F8H8)
  (6S)-5-methyl-5,6,7,8-tetrahydrofolate + L-homocysteine = (6S)-5,6,7,8-tetrahydrofolate + L-methionine [RHEA:11172]

Pathway: L-methionine biosynthesis via de novo pathway (amino-acid biosynthesis) in Ursus maritimus.
